One subsystem of EMBL GEMs Polaribacter haliotis RA4 7, a genome-scale metabolic model of Polaribacter haliotis RA4 7: 3 reactions and 3 genes.
The model file names no subsystems; reactions are grouped by the subsystem or pathway that their identifiers have in BiGG, VMH, KEGG or MetaCyc, so a group may be only a fragment of its pathway.

1. Acyl Carrier Protein Synthase, EC 3.6.1.-
   CoA + H2O -> 2 H+ + Pantetheine 4'-phosphate + Adenosine 3',5'-bisphosphate  (cytosol)
   Genes: WP_088355115.1

2. Oxygen Independent coproporphyrinogen-III oxidase
   2 S-Adenosyl-L-methionine + Coproporphyrinogen III + 2 NADPH + 2 Ferredoxin (oxidized form 4:2) -> 2 CO2 + 2 5'-Deoxyadenosine + 2 H+ + 2 L-Methionine + 2 NADP+ + Protoporphyrinogen IX + 2 Ferredoxin (reduced form 4:2)  (cytosol)
   Genes: WP_088353965.1

3. Phosphopantothenate-cysteine ligase, EC 6.3.2.5
   D-4'-Phosphopantothenate + CTP + L-Cysteine -> N-((R)-4-Phosphopantothenoyl)-L-cysteine + CDP + H+ + Phosphate  (cytosol)
   Genes: WP_088354088.1

Genes: WP_088355115.1, WP_088353965.1, WP_088354088.1

Subsystem: Vitamins and Cofactor Biosynthesis